Organism: Hirsutella minnesotensis 3608. Proteins placed by automatic annotation (unreviewed entries).

Other members. Genes: HIM_10796 (A0A0F7ZWZ2)

Pathway: 2-deoxy-D-ribose 1-phosphate degradation (carbohydrate degradation) in Hirsutella minnesotensis 3608.
